Organism: Pontivivens ytuae. Proteins placed by automatic annotation (unreviewed entries).

Sub-pathway: sirohydrochlorin from precorrin-2
Step 1 of 1: precorrin-2 dehydrogenase (EC 1.3.1.76). Genes: cobA (I0K15_16005, A0A7S9LQB2), cobA (I0K15_10455, A0A7S9QBE3)
  precorrin-2 + NAD(+) = sirohydrochlorin + NADH + 2 H(+) [RHEA:15613]

Not placed at a step:
Other members. Genes: cobA (I0K15_06355, A0A7S9QEF7)

Pathway: siroheme biosynthesis (porphyrin-containing compound metabolism) in Pontivivens ytuae.
